# Nucleotide metabolism > pyrimidines > de novo biosynthesis > UMP synthase

Organism: Salvia bowleyana
Source: MapMan bin assignment (PLAZA 5.0)

Genes assigned to this bin (2):
- SalBow5G4847
- SalBow5G3827

Identifier: 6.2.1.5
Parent bin: Nucleotide metabolism > pyrimidines > de novo biosynthesis
